Organism: Hymenobacter lutimineralis. Proteins placed by automatic annotation (unreviewed entries).

Member: aldose 1-epimerase (EC 5.1.3.3). Genes: FY528_17700 (A0A5D6USQ8), FY528_07995 (A0A5D6V4U1)
  alpha-D-glucose = beta-D-glucose [RHEA:10264]

Pathway: hexose metabolism (carbohydrate metabolism) in Hymenobacter lutimineralis.
